Organism: Trichinella papuae. Proteins placed by automatic annotation (unreviewed entries).

Sub-pathway: L-glutamate from 2-oxoglutarate and L-glutamine (NAD(+) route)
Step 1 of 1: glutamate synthase (NADH) (EC 1.4.1.14). Genes: T10_3263 (A0A0V1N9U9)
  2 L-glutamate + NAD(+) = L-glutamine + 2-oxoglutarate + NADH + H(+) [RHEA:13753]

Pathway: L-glutamate biosynthesis via GLT pathway (amino-acid biosynthesis) in Trichinella papuae.
